Peptidoglycan biosynthesis in Bartonella fuyuanensis

Class: Cell wall biogenesis. Proteins placed by automatic annotation (unreviewed entries).

Member: D-alanine--D-alanine ligase (EC 6.3.2.4). Genes: ddl (GGR08_000883, A0A840DU52)
  2 D-alanine + ATP = D-alanyl-D-alanine + ADP + phosphate + H(+) [RHEA:11224]
Member: UDP-N-acetylmuramate dehydrogenase (EC 1.3.1.98). Genes: murB (GGR08_000882, A0A840DUD0)
  UDP-N-acetyl-alpha-D-muramate + NADP(+) = UDP-N-acetyl-3-O-(1-carboxyvinyl)-alpha-D-glucosamine + NADPH + H(+) [RHEA:12248]
Member: glutamate racemase (EC 5.1.1.3). Genes: murI (GGR08_000649, A0A840DXU5)
  L-glutamate = D-glutamate [RHEA:12813]
Member: UDP-N-acetylmuramoyl-L-alanine--D-glutamate ligase (EC 6.3.2.9). Genes: murD (GGR08_000878, A0A840E614)
  UDP-N-acetyl-alpha-D-muramoyl-L-alanine + D-glutamate + ATP = UDP-N-acetyl-alpha-D-muramoyl-L-alanyl-D-glutamate + ADP + phosphate + H(+) [RHEA:16429]
Member: UDP-N-acetylglucosamine 1-carboxyvinyltransferase (EC 2.5.1.7). Genes: murA (GGR08_000538, A0A840DXJ8)
  phosphoenolpyruvate + UDP-N-acetyl-alpha-D-glucosamine = UDP-N-acetyl-3-O-(1-carboxyvinyl)-alpha-D-glucosamine + phosphate [RHEA:18681]
Member: UDP-N-acetylmuramate--L-alanine ligase (EC 6.3.2.8). Genes: murC (GGR08_000881, A0A840E456)
  UDP-N-acetyl-alpha-D-muramate + L-alanine + ATP = UDP-N-acetyl-alpha-D-muramoyl-L-alanine + ADP + phosphate + H(+) [RHEA:23372]
Member: UDP-N-acetylmuramoyl-L-alanyl-D-glutamate--2,6-diaminopimelate ligase (EC 6.3.2.13). Genes: murE (GGR08_000875, A0A840DY24)
  UDP-N-acetyl-alpha-D-muramoyl-L-alanyl-D-glutamate + meso-2,6-diaminopimelate + ATP = UDP-N-acetyl-alpha-D-muramoyl-L-alanyl-gamma-D-glutamyl-meso-2,6-diaminopimelate + ADP + phosphate + H(+) [RHEA:23676]
Member: peptidoglycan glycosyltransferase (EC 2.4.99.28). Genes: GGR08_000689 (A0A840DXZ2), GGR08_001024 (A0A840E3J0)
  [GlcNAc-(1->4)-Mur2Ac(oyl-L-Ala-gamma-D-Glu-L-Lys-D-Ala-D-Ala)](n)-di-trans,octa-cis-undecaprenyl diphosphate + beta-D-GlcNAc-(1->4)-Mur2Ac(oyl-L-Ala-gamma-D-Glu-L-Lys-D-Ala-D-Ala)-di-trans,octa-cis-undecaprenyl diphosphate = [GlcNAc-(1->4)-Mur2Ac(oyl-L-Ala-gamma-D-Glu-L-Lys-D-Ala-D-Ala)](n+1)-di-trans,octa-cis-undecaprenyl diphosphate + di-trans,octa-cis-undecaprenyl diphosphate + H(+) [RHEA:23708]
Member: UDP-N-acetylmuramoyl-tripeptide--D-alanyl-D-alanine ligase (EC 6.3.2.10). Genes: murF (GGR08_000876, A0A840DTY7)
  D-alanyl-D-alanine + UDP-N-acetyl-alpha-D-muramoyl-L-alanyl-gamma-D-glutamyl-meso-2,6-diaminopimelate + ATP = UDP-N-acetyl-alpha-D-muramoyl-L-alanyl-gamma-D-glutamyl-meso-2,6-diaminopimeloyl-D-alanyl-D-alanine + ADP + phosphate + H(+) [RHEA:28374]
Member: phospho-N-acetylmuramoyl-pentapeptide-transferase (EC 2.7.8.13). Genes: mraY (GGR08_000877, A0A840DYH5)
  UDP-N-acetyl-alpha-D-muramoyl-L-alanyl-gamma-D-glutamyl-meso-2,6-diaminopimeloyl-D-alanyl-D-alanine + di-trans,octa-cis-undecaprenyl phosphate = di-trans,octa-cis-undecaprenyl diphospho-N-acetyl-alpha-D-muramoyl-L-alanyl-D-glutamyl-meso-2,6-diaminopimeloyl-D-alanyl-D-alanine + UMP [RHEA:28386]
Member: undecaprenyldiphospho-muramoylpentapeptide beta-N-acetylglucosaminyltransferase (EC 2.4.1.227). Genes: murG (GGR08_000880, A0A840E329)
  di-trans,octa-cis-undecaprenyl diphospho-N-acetyl-alpha-D-muramoyl-L-alanyl-D-glutamyl-meso-2,6-diaminopimeloyl-D-alanyl-D-alanine + UDP-N-acetyl-alpha-D-glucosamine = di-trans,octa-cis-undecaprenyl diphospho-[N-acetyl-alpha-D-glucosaminyl-(1->4)]-N-acetyl-alpha-D-muramoyl-L-alanyl-D-glutamyl-meso-2,6-diaminopimeloyl-D-alanyl-D-alanine + UDP + H(+) [RHEA:31227]
Other members. Genes: GGR08_000129 (A0A840E0W8), GGR08_000706 (A0A840E3P3), murJ (GGR08_001445, A0A840E4T1), GGR08_001156 (A0A840E6X0)
